Organism: Thermoleptolyngbya sichuanensis A183. Proteins placed by automatic annotation (unreviewed entries).

Sub-pathway: 5-phospho-alpha-D-ribose 1-diphosphate from D-ribose 5-phosphate (route I)
Step 1 of 1: ribose-phosphate diphosphokinase (EC 2.7.6.1). Genes: prs (HPC62_00625, A0A6M8B4D4)
  D-ribose 5-phosphate + ATP = 5-phospho-alpha-D-ribose 1-diphosphate + AMP + H(+) [RHEA:15609]

Pathway: 5-phospho-alpha-D-ribose 1-diphosphate biosynthesis (metabolic intermediate biosynthesis) in Thermoleptolyngbya sichuanensis A183.
